Carbapenem biosynthesis - Bordetella flabilis
KEGG pathway bfz00332
Organism: Bordetella flabilis (Prokaryotes > Bacteria > Betaproteobacteria > Bordetella)
Derived from the reference map by orthology, which does not show that the pathway is active here.
Class: Metabolism > Biosynthesis of other secondary metabolites

[Reactions]
L-Glutamate => L-Glutamyl 5-phosphate. ATP + L-Glutamate <=> ADP + L-Glutamyl 5-phosphate (R00239, EC 2.7.2.11). Catalysed by glutamate 5-kinase: BAU07_01645.
L-Glutamyl 5-phosphate => L-Glutamate 5-semialdehyde. L-Glutamate 5-semialdehyde + Orthophosphate + NADP+ <=> L-Glutamyl 5-phosphate + NADPH + H+ (R03313, EC 1.2.1.41). Catalysed by glutamate-5-semialdehyde dehydrogenase: BAU07_17890.
